Hydrolases: acting on acid anhydrides (EC 3.6) in the metabolic network rhea_THEMA of Thermotoga maritima (strain ATCC 43589 / DSM 3109 / JCM 10099 / NBRC 100826 / MSB8)

- inorganic diphosphatase: diphosphate + H2O <=> H(+) + 2 phosphate [generic compartment 1]. Genes: TM_0913 or TM_0587. EC 3.6.1.1
- XTP/dITP diphosphatase: diphosphate + dIMP + H(+) <=> dITP + H2O [generic compartment 1]. Genes: TM_0159. EC 3.6.1.66
- phosphoribosyl-ATP diphosphatase: diphosphate + H(+) + 1-(5-phospho-beta-D-ribosyl)-5'-AMP <=> 1-(5-phospho-beta-D-ribosyl)-ATP + H2O [generic compartment 1]. Genes: TM_1035. EC 3.6.1.31
- ADP + H(+) + phosphate <=> ATP + H2O [generic compartment 1]. Genes: TM_1636 or RECG_THEMA or TM_0173 or TM_1730. EC 3.6.4.13, 5.6.2.4, 3.6.4.12, 5.6.2.3
- acylphosphatase: an acyl phosphate + H2O <=> a carboxylate + phosphate [generic compartment 1]. Genes: TM_1564. EC 3.6.1.7
- nucleoside-triphosphate phosphatase: a ribonucleoside 5'-triphosphate + H2O <=> a ribonucleoside 5'-diphosphate + phosphate [generic compartment 1]. Genes: TM_0036. EC 3.6.1.15
- nucleotide diphosphatase: diphosphate + a ribonucleoside 5'-phosphate <=> a ribonucleoside 5'-triphosphate + H2O [generic compartment 1]. Genes: TM_0913. EC 3.6.1.9
- nucleotide diphosphatase: diphosphate + a 2'-deoxyribonucleoside 5'-phosphate <=> a 2'-deoxyribonucleoside 5'-triphosphate + H2O [generic compartment 1]. Genes: TM_0913. EC 3.6.1.9
- elongation factor 4: GDP + H(+) + phosphate <=> GTP + H2O [generic compartment 1]. Genes: TM_1623. EC 3.6.5.n1
- XTP/dITP diphosphatase: XTP + H2O <=> XMP + diphosphate + H(+) [generic compartment 1]. Genes: TM_0159. EC 3.6.1.66
- nucleotide diphosphatase: UTP + H2O <=> diphosphate + UMP + H(+) [generic compartment 1]. Genes: TM_1556. EC 3.6.1.9
- XTP/dITP diphosphatase: IMP + diphosphate + H(+) <=> ITP + H2O [generic compartment 1]. Genes: TM_0159. EC 3.6.1.66
- undecaprenyl-diphosphate phosphatase: di-trans,octa-cis-undecaprenyl diphosphate + H2O <=> di-trans,octa-cis-undecaprenyl phosphate + H(+) + phosphate [generic compartment 1]. Genes: TM_0893. EC 3.6.1.27
- nucleotide diphosphatase: diphosphate + H(+) + dTMP <=> dTTP + H2O [generic compartment 1]. Genes: TM_1556. EC 3.6.1.9
